Organism: Citrus clementina
Source: MapMan bin assignment (PLAZA 5.0)

Hydroxy-tetrahydrodihydrodipicolinate synthase (1):
LOC18042211

Hydroxy-tetrahydrodihydrodipicolinate reductase (1):
LOC18046244

LL-diaminopimelate aminotransferase (2):
- LOC18035556 (LL-diaminopimelate aminotransferase, chloroplastic)
- LOC18041352 (LL-diaminopimelate aminotransferase, chloroplastic)

Diaminopimelate epimerase (1):
- LOC18039528 (diaminopimelate epimerase, chloroplastic)

Diaminopimelate decarboxylase (1):
- LOC18035110 (diaminopimelate decarboxylase 2, chloroplastic)

MapMan bin: Amino acid metabolism > biosynthesis > aspartate family > aspartate-derived amino acids > lysine
Identifier: 4.1.2.2.3
Parent bin: Amino acid metabolism > biosynthesis > aspartate family > aspartate-derived amino acids
Child terms with annotated genes: Amino acid metabolism > biosynthesis > aspartate family > aspartate-derived amino acids > lysine > hydroxy-tetrahydrodihydrodipicolinate synthase (1); Amino acid metabolism > biosynthesis > aspartate family > aspartate-derived amino acids > lysine > hydroxy-tetrahydrodihydrodipicolinate reductase (1); Amino acid metabolism > biosynthesis > aspartate family > aspartate-derived amino acids > lysine > LL-diaminopimelate aminotransferase (2); Amino acid metabolism > biosynthesis > aspartate family > aspartate-derived amino acids > lysine > diaminopimelate epimerase (1); Amino acid metabolism > biosynthesis > aspartate family > aspartate-derived amino acids > lysine > diaminopimelate decarboxylase (1)
